L-isoleucine biosynthesis in Chitinophaga jiangningensis

Class: Amino-acid biosynthesis. Proteins placed by automatic annotation (unreviewed entries).

Sub-pathway: 2-oxobutanoate from L-threonine
Step 1 of 1: threonine ammonia-lyase (EC 4.3.1.19). Genes: ilvA (SAMN05444266_106473, A0A1M7GAM8)
  L-threonine = 2-oxobutanoate + NH4(+) [RHEA:22108]

Sub-pathway: L-isoleucine from 2-oxobutanoate
Step 1 of 4: acetolactate synthase (EC 2.2.1.6). Genes: SAMN05444266_106470 (A0A1M7GA41), SAMN05444266_106471 (A0A1M7GAN6)
  2 pyruvate + H(+) = (2S)-2-acetolactate + CO2 [RHEA:25249]
Step 3 of 4: dihydroxy-acid dehydratase (EC 4.2.1.9). Genes: ilvD (SAMN05444266_106469, A0A1M7GB76)
  (2R)-2,3-dihydroxy-3-methylbutanoate = 3-methyl-2-oxobutanoate + H2O [RHEA:24809]
  (2R,3R)-2,3-dihydroxy-3-methylpentanoate = (S)-3-methyl-2-oxopentanoate + H2O [RHEA:27694]
Step 4 of 4: branched-chain-amino-acid transaminase (EC 2.6.1.42). Genes: ilvE (SAMN05444266_106468, A0A1M7GAB0)
  L-leucine + 2-oxoglutarate = 4-methyl-2-oxopentanoate + L-glutamate [RHEA:18321]
  L-isoleucine + 2-oxoglutarate = (S)-3-methyl-2-oxopentanoate + L-glutamate [RHEA:24801]
  L-valine + 2-oxoglutarate = 3-methyl-2-oxobutanoate + L-glutamate [RHEA:24813]
Step 4 of 4: branched-chain-amino-acid transaminase (EC 2.6.1.42). Genes: SAMN05444266_106176 (A0A1M7FK82)
  L-isoleucine + 2-oxoglutarate = (S)-3-methyl-2-oxopentanoate + L-glutamate [RHEA:24801]
  L-valine + 2-oxoglutarate = 3-methyl-2-oxobutanoate + L-glutamate [RHEA:24813]
  L-leucine + 2-oxoglutarate = 4-methyl-2-oxopentanoate + L-glutamate [RHEA:18321]

Not placed at a step:
Other members. Genes: SAMN05444266_106472 (A0A1M7GA98)
